2763660.3 (emmamglass/ProbioticsAndWomensHealth): D-Glutamine and D-glutamate metabolism
Organism: Feifania hominis
3 reactions and 3 genes.
The model file names no subsystems; reactions are grouped by the subsystem or pathway that their identifiers have in BiGG, VMH, KEGG or MetaCyc, so a group may be only a fragment of its pathway.
Gene identifiers with a prefix, such as fpla:A4U99_05395, appear to be sequence matches in KEGG and can belong to other species.

reaction | equation | compartment | EC | gene rule | PMID
UDP-N-acetylmuramate:L-alanine ligase (ADP-forming) | UDP-MurNAc + ATP + L-Alanine -> UDP-N-acetylmuramoyl-L-alanine + ADP + Phosphate + H+ | cytosol | 6.3.2.8 | fpla:A4U99_05395 | -
UDP-N-acetylmuramoyl-L-alanine:D-glutamate ligase(ADP-forming) | UDP-N-acetylmuramoyl-L-alanine + ATP + D-Glutamate -> UDP-N-acetylmuramoyl-L-alanyl-D-glutamate + ADP + Phosphate + H+ | cytosol | 6.3.2.9 | fpla:A4U99_09440 | -
Glutamate Racemase | L-Glutamate <-> D-Glutamate | cytosol | 5.1.1.3 | fpla:A4U99_03435 | -

Genes: fpla:A4U99_05395, fpla:A4U99_03435, fpla:A4U99_09440